Biosynthesis of various plant secondary metabolites - Pectobacterium polaris
KEGG pathway ppoa00999
Organism: Pectobacterium polaris (Prokaryotes > Bacteria > Enterobacteria > Pectobacterium)
Derived from the reference map by orthology, which does not show that the pathway is active here.
Only part of this genome's gene assignments is listed here.
Class: Metabolism > Biosynthesis of other secondary metabolites

[Reactions]
  L-Methionine => S-Adenosyl-L-methionine. Orthophosphate + Diphosphate + S-Adenosyl-L-methionine <=> ATP + L-Methionine + H2O (R00177, EC 2.5.1.6). Catalysed by S-adenosylmethionine synthetase: BJK05_13515.
  cis-beta-D-Glucosyl-2-hydroxycinnamate => cis-2-Hydroxycinnamate. cis-beta-D-Glucosyl-2-hydroxycinnamate + H2O <=> cis-2-Hydroxycinnamate + D-Glucose (R04998, EC 3.2.1.21). Catalysed by beta-glucosidase: BJK05_02900.
  3-Dehydroshikimate => 3,5-Dehydroshikimate. 3-Dehydroshikimate + NADP+ <=> 3,5-Dehydroshikimate + NADPH + H+ (R12885, EC 1.1.1.25). Catalysed by shikimate dehydrogenase: BJK05_13925.
